# Sphingolipid metabolism - Microbacterium aurum
KEGG pathway maur00600
Organism: Microbacterium aurum (Prokaryotes > Bacteria > Actinomycetota > Microbacterium)
Projected from a reference pathway through KEGG orthologs, so not all of it need apply to this organism.
Class: Metabolism > Lipid metabolism

Reactions:
* Digalactosylceramide => Galactosylceramide. Digalactosylceramide + H2O <=> Galactosylceramide + D-Galactose (R04019, EC 3.2.1.22). Catalysed by alpha-galactosidase: BOH66_03095, BOH66_04650.
* alpha-D-Galactosyl-(1->4)-beta-D-galactosyl-(1->4)-beta-D-glucosyl-(1<->1)-ceramide => Lactosylceramide. alpha-D-Galactosyl-(1->4)-beta-D-galactosyl-(1->4)-beta-D-glucosyl-(1<->1)-ceramide + H2O <=> D-Galactose + Lactosylceramide (R03618, EC 3.2.1.22). Catalysed by alpha-galactosidase: BOH66_03095, BOH66_04650.
